Organism: Streptomyces mexicanus. Proteins placed by automatic annotation (unreviewed entries).

Sub-pathway: L-kynurenine from L-tryptophan
Step 1 of 2: tryptophan 2,3-dioxygenase (EC 1.13.11.11). Genes: kynA (H1R13_34545, A0A7X1I6Y2)
  L-tryptophan + O2 = N-formyl-L-kynurenine [RHEA:24536]

Pathway: L-tryptophan degradation via kynurenine pathway (amino-acid degradation) in Streptomyces mexicanus.
